Membrane bioenergetics in Lentzea guizhouensis DHS C013
Subsystem of EMBL GEMs Lentzea guizhouensis DHS C013, a genome-scale metabolic model of Lentzea guizhouensis DHS C013. It holds 4 reactions and 5 genes.
The model file names no subsystems; reactions are grouped by the subsystem or pathway that their identifiers have in BiGG, VMH, KEGG or MetaCyc, so a group may be only a fragment of its pathway.

1. FMN reductase  NADPH dependent (FMNRy)
   FMN + H+ + NADPH => NADP+ + Flavin mononucleotide reduced  (cytosol)

2. Menaquinol oxidase  71 protons (CYTB_B2)
   2 H+ [cytosol] + 0.5 O2 [cytosol] + Menaquinol 7 [cytosol] => H2O [cytosol] + 2 H+ [extracellular space] + Menaquinone 7 [cytosol]
   Genes: WP_065914681.1 and WP_065914682.1

3. NADH dehydrogenase  Menaquinone 7  no proton (NADH4)
   H+ + NADH + Menaquinone 7 => NAD+ + Menaquinol 7  (cytosol)
   Genes: WP_065914777.1

4. Nitrate reductase (NTR3B)
   2 H+ [cytosol] + Nitrate [cytosol] + Menaquinol 7 [cytosol] => H2O [cytosol] + Nitrite [cytosol] + 2 H+ [extracellular space] + Menaquinone 7 [cytosol]
   Genes: WP_065914600.1 and WP_065914601.1